Organism: Winogradskyella arenosi. Proteins placed by automatic annotation (unreviewed entries).

Sub-pathway: 5-aminolevulinate from L-glutamyl-tRNA(Glu)
Step 1 of 2: glutamyl-tRNA reductase (EC 1.2.1.70). Genes: hemA (DFQ08_101282, A0A368ZK11)
  (S)-4-amino-5-oxopentanoate + tRNA(Glu) + NADP(+) = L-glutamyl-tRNA(Glu) + NADPH + H(+) [RHEA:12344]
Step 2 of 2: glutamate-1-semialdehyde 2,1-aminomutase (EC 5.4.3.8). Genes: hemL (DFQ08_101949, A0A368ZK51)
  (S)-4-amino-5-oxopentanoate = 5-aminolevulinate [RHEA:14265]

Sub-pathway: coproporphyrinogen-III from 5-aminolevulinate
Step 1 of 4: porphobilinogen synthase (EC 4.2.1.24). Genes: DFQ08_101292 (A0A368ZK18)
  2 5-aminolevulinate = porphobilinogen + 2 H2O + H(+) [RHEA:24064]
Step 4 of 4: uroporphyrinogen decarboxylase (EC 4.1.1.37). Genes: hemE (DFQ08_101286, A0A368ZIA9)
  uroporphyrinogen III + 4 H(+) = coproporphyrinogen III + 4 CO2 [RHEA:19865]

Sub-pathway: protoporphyrinogen-IX from coproporphyrinogen-III (AdoMet route)
Step 1 of 1: coproporphyrinogen dehydrogenase (EC 1.3.98.3). Genes: DFQ08_103299 (A0A368ZDZ5)
  coproporphyrinogen III + 2 S-adenosyl-L-methionine = protoporphyrinogen IX + 2 5'-deoxyadenosine + 2 L-methionine + 2 CO2 [RHEA:15425]

Sub-pathway: protoporphyrin-IX from protoporphyrinogen-IX
Step 1 of 1: protoporphyrinogen IX dehydrogenase (quinone) (EC 1.3.5.3). Genes: hemG (DFQ08_104326, A0A368ZD05)
  protoporphyrinogen IX + 3 a menaquinone = protoporphyrin IX + 3 a menaquinol [RHEA:27409]
  protoporphyrinogen IX + 3 a quinone = protoporphyrin IX + 3 a quinol [RHEA:65032]
  protoporphyrinogen IX + 3 a ubiquinone = protoporphyrin IX + 3 a ubiquinol [RHEA:63936]
Step 1 of 1. Genes: DFQ08_101274 (A0A368ZI72)
  protoporphyrinogen IX + 3 A = protoporphyrin IX + 3 AH2 [RHEA:62000]

Pathway: protoporphyrin-IX biosynthesis (porphyrin-containing compound metabolism) in Winogradskyella arenosi.
